Organism: Aquifex aeolicus VF5. Proteins placed by automatic annotation (unreviewed entries).

Sub-pathway: protein N(6)-(lipoyl)lysine from lipoate
Step 1 of 2: lipoate--protein ligase (EC 6.3.1.20). Genes: aq_1952 (O67765)
  L-lysyl-[lipoyl-carrier protein] + (R)-lipoate + ATP = N(6)-[(R)-lipoyl]-L-lysyl-[lipoyl-carrier protein] + AMP + diphosphate + H(+) [RHEA:49288]

Pathway: protein lipoylation via exogenous pathway (protein modification) in Aquifex aeolicus VF5.
